A KEGG organism pathway
Organism: Mongoliitalea daihaiensis (Prokaryotes > Bacteria > Bacteroidota > Mongoliitalea)
Projected from a reference pathway through KEGG orthologs, so not all of it need apply to this organism.

[Reaction sequence 1 (genes listed for only part of it)]
(1) L-Aspartate => 4-Phospho-L-aspartate. ATP + L-Aspartate <=> ADP + 4-Phospho-L-aspartate (R00480, EC 2.7.2.4). Catalysed by aspartate kinase: IPZ59_07885, IPZ59_08765; bifunctional aspartokinase / homoserine dehydrogenase 1: thrA (IPZ59_08075).
(2) 4-Phospho-L-aspartate => L-Aspartate 4-semialdehyde. L-Aspartate 4-semialdehyde + Orthophosphate + NADP+ <=> 4-Phospho-L-aspartate + NADPH + H+ (R02291, EC 1.2.1.11). Catalysed by aspartate-semialdehyde dehydrogenase: IPZ59_02700.
(3) L-Aspartate 4-semialdehyde <=> L-Homoserine. L-Homoserine + NAD+ <=> L-Aspartate 4-semialdehyde + NADH + H+ (R01773, EC 1.1.1.3). Catalysed by bifunctional aspartokinase / homoserine dehydrogenase 1: thrA. Alternatively: L-Homoserine + NADP+ <=> L-Aspartate 4-semialdehyde + NADPH + H+ (R01775, EC 1.1.1.3). Catalysed by bifunctional aspartokinase / homoserine dehydrogenase 1: thrA.
(4) L-Homoserine <=> O-Succinyl-L-homoserine. Succinyl-CoA + L-Homoserine <=> CoA + O-Succinyl-L-homoserine (R01777, EC 2.3.1.46). Catalysed by homoserine O-acetyltransferase/O-succinyltransferase: metX (IPZ59_11860).
(5) O-Succinyl-L-homoserine => L-Cystathionine. O-Succinyl-L-homoserine + L-Cysteine <=> L-Cystathionine + Succinate (R03260, EC 2.5.1.48). Catalysed by cystathionine gamma-synthase: IPZ59_01135.
(6) From the product of step 3: L-Homoserine => O-Phospho-L-homoserine. ATP + L-Homoserine <=> ADP + O-Phospho-L-homoserine (R01771, EC 2.7.1.39). Catalysed by homoserine kinase: IPZ59_08070.
(7) O-Phospho-L-homoserine => L-Cystathionine. Reaction R13363. No gene is listed for this step.
(8) L-Cystathionine => L-Homocysteine. L-Cystathionine + H2O <=> L-Homocysteine + Ammonia + Pyruvate (R01286, EC 4.4.1.13). Catalysed by cysteine-S-conjugate beta-lyase: IPZ59_19895.
(9) L-Homocysteine => L-Methionine. 5-Methyltetrahydrofolate + L-Homocysteine <=> Tetrahydrofolate + L-Methionine (R00946, EC 2.1.1.13). Catalysed by 5-methyltetrahydrofolate--homocysteine methyltransferase: IPZ59_13000, metH (IPZ59_13005).

[Reaction sequence 2 (genes listed for only part of it)]
(1) L-Methionine => S-Adenosyl-L-methionine. Orthophosphate + Diphosphate + S-Adenosyl-L-methionine <=> ATP + L-Methionine + H2O (R00177, EC 2.5.1.6). Catalysed by S-adenosylmethionine synthetase: IPZ59_07680.
(2) S-Adenosyl-L-methionine => S-Adenosyl-L-homocysteine. Reaction R04858. No gene is listed for this step.
(3) S-Adenosyl-L-homocysteine => L-Homocysteine. S-Adenosyl-L-homocysteine + H2O <=> Adenosine + L-Homocysteine (R00192, EC 3.13.2.1). Catalysed by adenosylhomocysteinase: IPZ59_19950.
(4) L-Serine + L-Homocysteine => L-Cystathionine. L-Serine + L-Homocysteine <=> L-Cystathionine + H2O (R01290, EC 4.2.1.22). Catalysed by cystathionine beta-synthase: IPZ59_09915.

[Further reactions]
* L-Serine <=> O-Acetyl-L-serine. L-Serine + Acetyl-CoA <=> O-Acetyl-L-serine + CoA (R00586, EC 2.3.1.30). Catalysed by serine O-acetyltransferase: IPZ59_01000.
* L-Methionine => Methanethiol. L-Methionine + H2O <=> Methanethiol + Ammonia + 2-Oxobutanoate (R00654, EC 4.4.1.11). Catalysed by methionine-gamma-lyase: IPZ59_04030.
* Methanethiol => L-Methionine. O-Acetyl-L-homoserine + Methanethiol <=> L-Methionine + Acetate (R00651, EC 2.5.1.49). Catalysed by O-acetylhomoserine (thiol)-lyase: IPZ59_07415.
* L-Homoserine => O-Acetyl-L-homoserine. Acetyl-CoA + L-Homoserine <=> CoA + O-Acetyl-L-homoserine (R01776, EC 2.3.1.31). Catalysed by homoserine O-acetyltransferase/O-succinyltransferase: metX.
* O-Acetyl-L-homoserine => L-Homocysteine. O-Acetyl-L-homoserine + Hydrogen sulfide <=> L-Homocysteine + Acetate (R01287, EC 2.5.1.49). Catalysed by O-acetylhomoserine (thiol)-lyase: IPZ59_07415.
* O-Acetyl-L-homoserine => L-Homocysteine. O-Acetyl-L-homoserine + Thiosulfate + Thioredoxin + H+ <=> L-Homocysteine + Sulfite + Thioredoxin disulfide + Acetate (R02026). Catalysed by cystathionine gamma-synthase: IPZ59_01135; O-acetylhomoserine (thiol)-lyase: IPZ59_07415.
* O-Acetyl-L-homoserine => L-Cystathionine. O-Acetyl-L-homoserine + L-Cysteine <=> L-Cystathionine + Acetate (R03217, EC 2.5.1.48). Catalysed by cystathionine gamma-synthase: IPZ59_01135.
* O-Succinyl-L-homoserine => 2-Oxobutanoate. O-Succinyl-L-homoserine + H2O <=> 2-Oxobutanoate + Succinate + Ammonia (R00999, EC 2.5.1.48). Catalysed by cystathionine gamma-synthase: IPZ59_01135.
* 2-Oxobutanoate <=> (S)-2-Aminobutanoate. (S)-2-Aminobutanoate + 2-Oxoglutarate <=> 2-Oxobutanoate + L-Glutamate (R10991, EC 2.6.1.42). Catalysed by branched-chain amino acid aminotransferase: IPZ59_10935, IPZ59_18570.
* O-Succinyl-L-homoserine => L-Homocysteine. O-Succinyl-L-homoserine + Hydrogen sulfide <=> L-Homocysteine + Succinate (R01288, EC 2.5.1.48, 2.5.1.-). Catalysed by cystathionine gamma-synthase: IPZ59_01135; O-succinylhomoserine sulfhydrylase: IPZ59_11190.
* L-Cysteine <=> Pyruvate. L-Cysteine + H2O <=> Hydrogen sulfide + Pyruvate + Ammonia (R00782, EC 4.4.1.13). Catalysed by cysteine-S-conjugate beta-lyase: IPZ59_19895.
* 3-Sulfino-L-alanine => 3-Sulfinylpyruvate. 3-Sulfino-L-alanine + 2-Oxoglutarate <=> 3-Sulfinylpyruvate + L-Glutamate (R02619, EC 2.6.1.1). Catalysed by aspartate aminotransferase: IPZ59_19715.
* L-Cysteine <=> Mercaptopyruvate. L-Cysteine + 2-Oxoglutarate <=> Mercaptopyruvate + Glutamate (R00896, EC 2.6.1.1). Catalysed by aspartate aminotransferase: IPZ59_19715.
* L-Cysteate <=> 3-Sulfopyruvate. L-Cysteate + 2-Oxoglutarate <=> 3-Sulfopyruvate + L-Glutamate (R02433, EC 2.6.1.1). Catalysed by aspartate aminotransferase: IPZ59_19715.
* L-Cysteine <=> D-Cysteine (R00903, EC 5.1.1.10). Catalysed by amino-acid racemase: IPZ59_12060.
* L-Cystine => Thiocysteine. L-Cystine + H2O <=> Pyruvate + Ammonia + Thiocysteine (R02408, EC 4.4.1.13). Catalysed by cysteine-S-conjugate beta-lyase: IPZ59_19895.
* L-Serine => Dehydroalanine. L-Serine <=> Dehydroalanine + H2O (R00590, EC 4.3.1.17). Catalysed by L-serine dehydratase: sdaAA (IPZ59_02850), sdaAB (IPZ59_10930).
* 3-Phosphonooxypyruvate <=> 3-Phospho-D-glycerate. 3-Phospho-D-glycerate + NAD+ <=> 3-Phosphonooxypyruvate + NADH + H+ (R01513, EC 1.1.1.95). Catalysed by D-3-phosphoglycerate dehydrogenase / 2-oxoglutarate reductase: serA (IPZ59_13770), IPZ59_16780.
* O-Acetyl-L-serine => S-Sulfo-L-cysteine. O-Acetyl-L-serine + Thiosulfate <=> S-Sulfo-L-cysteine + Acetate (R03132, EC 2.5.1.144). Catalysed by S-sulfo-L-cysteine synthase (O-acetyl-L-serine-dependent): cysM (IPZ59_00995).
* L-Methionine S-oxide => L-Methionine. L-Methionine + Thioredoxin disulfide + H2O <=> L-Methionine S-oxide + Thioredoxin (R02025, EC 1.8.4.14). Catalysed by L-methionine (R)-S-oxide reductase: IPZ59_07110.
* (2R)-3-Sulfolactate <=> 3-Sulfopyruvate. (2R)-3-Sulfolactate + NAD+ <=> 3-Sulfopyruvate + NADH + H+ (R07136, EC 1.1.1.37). Catalysed by malate dehydrogenase: mdh (IPZ59_02295).

The pathway described above: Cysteine and methionine metabolism - Mongoliitalea daihaiensis
KEGG pathway mda00270
Class: Metabolism > Amino acid metabolism

[Modules complete in this genome]
* Methionine biosynthesis, aspartate => homoserine => methionine (M00017)
